DTDP-L-rhamnose biosynthesis in Thetidibacter halocola

Class: Carbohydrate biosynthesis. Proteins placed by automatic annotation (unreviewed entries).

Member: dTDP-4-dehydrorhamnose 3,5-epimerase (EC 5.1.3.13). Genes: rfbC (KB874_11445, A0A8J8B8N6)
  dTDP-4-dehydro-6-deoxy-alpha-D-glucose = dTDP-4-dehydro-beta-L-rhamnose [RHEA:16969]
Member: dTDP-4-dehydrorhamnose reductase (EC 1.1.1.133). Genes: rfbD (KB874_11455, A0A8J8B7S8)
  dTDP-beta-L-rhamnose + NADP(+) = dTDP-4-dehydro-beta-L-rhamnose + NADPH + H(+) [RHEA:21796]
